EMBL GEMs Bellilinea caldifistulae GOMI 1: Murein Biosynthesis
Organism: Bellilinea caldifistulae GOMI 1
6 reactions and 4 genes.
The model file names no subsystems; reactions are grouped by the subsystem or pathway that their identifiers have in BiGG, VMH, KEGG or MetaCyc, so a group may be only a fragment of its pathway.

1. Murein D,D-carboxypeptidase (murein5p4p) (periplasm) (MDDCP4pp), EC 3.4.16.4
   H2O + Two linked disacharide pentapeptide and tetrapeptide murein units (uncrosslinked, middle of chain) → D-Alanine + Two linked disacharide tetrapeptide murein units (uncrosslinked, middle of chain)  (periplasm)

2. Murein D,D-carboxypeptidase (murein5p3p) (periplasm) (MDDCP5pp), EC 3.4.16.4
   H2O + Two linked disacharide pentapeptide and tripeptide murein units (uncrosslinked, middle of chain) → D-Alanine + Two linked disacharide tetrapeptide and tripeptide murein units (uncrosslinked, middle of chain)  (periplasm)

3. Murein polymerizing transglycosylase (MPTG)
   2 Undecaprenyl-diphospho-N-acetylmuramoyl-(N-acetylglucosamine)-L-ala-D-glu-meso-2,6-diaminopimeloyl-D-ala-D-ala [cytosol] → 2 H+ [cytosol] + 2 Undecaprenyl diphosphate [cytosol] + Two linked disacharide pentapeptide murein units (uncrosslinked, middle of chain) [periplasm]
   Genes: WP_061913181.1 or WP_061918145.1

4. Murein crosslinking transpeptidase 1A:(A2pm->D-ala) (periplasm) (MCTP1App)
   Two linked disacharide pentapeptide murein units (uncrosslinked, middle of chain) → D-Alanine + Two disacharide linked murein units, pentapeptide crosslinked tetrapeptide (A2pm->D-ala) (middle of chain)  (periplasm)
   Genes: WP_061914685.1 or WP_061917354.1

5. Murein crosslinking transpeptidase 1B:(A2pm->A2pm) (periplasm) (MCTP1Bpp)
   Two linked disacharide pentapeptide murein units (uncrosslinked, middle of chain) → D-Alanyl-D-alanine + Two disacharide linked murein units, pentapeptide corsslinked tripeptide (A2pm->A2pm) (middle of chain)  (periplasm)
   Genes: WP_061917354.1

6. Murein L,D-carboxypeptidase (murein5px3p) (periplasm) (MLDCP3App), EC 3.4.17.13
   H2O + Two disacharide linked murein units, pentapeptide corsslinked tripeptide (A2pm->A2pm) (middle of chain) → D-Alanyl-D-alanine + Two disacharide linked murein units, tripeptide crosslinked tripeptide (A2pm->A2pm) (middle of chain)  (periplasm)

Genes: WP_061914685.1, WP_061917354.1, WP_061913181.1, WP_061918145.1